Organism: Eucalyptus grandis
Source: MapMan bin assignment (PLAZA 5.0)

Genes assigned to this bin (2):
- LOC104433528 (pantothenate kinase 1)
- LOC104426265 (pantothenate kinase 2)

MapMan bin: Coenzyme metabolism > coenzyme A biosynthesis > pantothenate kinase
Identifier: 7.4.2
Parent bin: Coenzyme metabolism > coenzyme A biosynthesis
